MapMan bin: Protein translocation > chloroplast > thylakoid membrane Tat translocation system > regulatory STT complex > regulatory component *(STT2)
Species: Solanum tuberosum
Database: MapMan bin assignment (Mercator4 v7, UniTato)
Identifier: 23.1.6.4.2
Parent bin: Protein translocation > chloroplast > thylakoid membrane Tat translocation system > regulatory STT complex

Genes assigned to this bin (1):
- Soltu.DM.02G005440
